Organism: Koleobacter methoxysyntrophicus NRmbB1, genome GCF_017301615.1 (Clostridia); 3 of 8 orthologous groups of one pathway present.

- CysH, Phosphoadenylyl sulfate (PAPS) reductase (COG0175; EC 1.8.4.8): H0A61_RS12705 (WP_206707461.1, 270 aa)
  [thioredoxin]-disulfide + sulfite + adenosine 3',5'-bisphosphate + 2 H(+) = [thioredoxin]-dithiol + 3'-phosphoadenylyl sulfate
- CysE, Serine acetyltransferase (COG1045; EC 2.3.1.30): H0A61_RS06495 (WP_206709141.1, 228 aa)
  L-serine + acetyl-CoA = O-acetyl-L-serine + CoA
- CysK, Cysteine synthase (COG0031; EC 2.5.1.47): H0A61_RS02550 (WP_206708421.1, 468 aa), H0A61_RS11790 (WP_206709410.1, 304 aa)
  O-acetyl-L-serine + hydrogen sulfide = L-cysteine + acetate
Not found in this genome: CysN (COG2895), MET3 (COG2046), CysC (COG0529), CysJ (COG0369), CysI (COG0155)

Pathway or system: Cysteine biosynthesis.
